A KEGG organism pathway
Organism: Pigmentibacter ruber GTC16762
Genes are placed on KEGG's reference pathway by orthology. The organism may not use every step.
Only part of this genome's gene assignments is listed here.

## Reactions
  L-Phenylalanine <=> Phenylpyruvate. L-Phenylalanine + 2-Oxoglutarate <=> Phenylpyruvate + L-Glutamate (R00694, EC 2.6.1.9). Catalysed by histidinol-phosphate aminotransferase: hisC (GTC16762_12820).

Name of this pathway: Tropane, piperidine and pyridine alkaloid biosynthesis - Pigmentibacter ruber GTC16762
KEGG pathway prur00960
Class: Metabolism > Biosynthesis of other secondary metabolites
